Isopentenyl diphosphate biosynthesis via DXP pathway in Bifidobacterium pseudolongum PV8-2

Class: Isoprenoid biosynthesis. Proteins placed by automatic annotation (unreviewed entries).

Sub-pathway: isopentenyl diphosphate from 1-deoxy-D-xylulose 5-phosphate
Step 1 of 6: 1-deoxy-D-xylulose-5-phosphate reductoisomerase (EC 1.1.1.267). Genes: dxr (AH67_06735, A0A0A7IBP6)
  2-C-methyl-D-erythritol 4-phosphate + NADP(+) = 1-deoxy-D-xylulose 5-phosphate + NADPH + H(+) [RHEA:13717]
Step 3 of 6: 4-(cytidine 5'-diphospho)-2-C-methyl-D-erythritol kinase (EC 2.7.1.148). Genes: ispE (AH67_08625, A0A0A7ICN1)
  4-CDP-2-C-methyl-D-erythritol + ATP = 4-CDP-2-C-methyl-D-erythritol 2-phosphate + ADP + H(+) [RHEA:18437]
Step 4 of 6: 2-C-methyl-D-erythritol 2,4-cyclodiphosphate synthase (EC 4.6.1.12). Genes: ispF (AH67_05505, A0A0A7ICB0)
  4-CDP-2-C-methyl-D-erythritol 2-phosphate = 2-C-methyl-D-erythritol 2,4-cyclic diphosphate + CMP [RHEA:23864]
Step 5 of 6: (E)-4-hydroxy-3-methylbut-2-enyl-diphosphate synthase (flavodoxin) (EC 1.17.7.3). Genes: ispG (AH67_06730, A0A0A7ICV4)
  (2E)-4-hydroxy-3-methylbut-2-enyl diphosphate + oxidized [flavodoxin] + H2O + 2 H(+) = 2-C-methyl-D-erythritol 2,4-cyclic diphosphate + reduced [flavodoxin] [RHEA:43604]
Step 6 of 6: 4-hydroxy-3-methylbut-2-enyl diphosphate reductase (EC 1.17.7.4). Genes: ispH (AH67_06360, A0A0A7I8K0)
  dimethylallyl diphosphate + 2 oxidized [2Fe-2S]-[ferredoxin] + H2O = (2E)-4-hydroxy-3-methylbut-2-enyl diphosphate + 2 reduced [2Fe-2S]-[ferredoxin] + 2 H(+) [RHEA:24825]
  isopentenyl diphosphate + 2 oxidized [2Fe-2S]-[ferredoxin] + H2O = (2E)-4-hydroxy-3-methylbut-2-enyl diphosphate + 2 reduced [2Fe-2S]-[ferredoxin] + 2 H(+) [RHEA:24488]
